Phytohormone action > jasmonic acid
Oryza sativa ssp. indica, MapMan bin assignment (PLAZA 5.0)

Identifier: 11.7
Parent bin: Phytohormone action
Child terms with annotated genes: Phytohormone action > jasmonic acid > biosynthesis (13); Phytohormone action > jasmonic acid > perception and signal transduction (3); Phytohormone action > jasmonic acid > conjugation and degradation (5)

Phytohormone action > jasmonic acid > biosynthesis (13):
OsR498G0203227900.01 OsR498G0611472700.01 OsR498G0917163400.01 OsR498G0305488900.01 OsR498G0307107800.01 OsR498G0305327300.01 OsR498G0816247500.01 OsR498G1221874400.01 OsR498G0305176700.01 OsR498G0203146000.01 OsR498G0409062500.01 OsR498G1221876500.01 OsR498G0203228700.01

Phytohormone action > jasmonic acid > perception and signal transduction (3):
- OsR498G0510956300.01
- OsR498G0306144200.01
- OsR498G0714752500.01

Phytohormone action > jasmonic acid > conjugation and degradation (5):
- OsR498G0100437400.01
- OsR498G0102370800.01
- OsR498G0510943100.01
- OsR498G0511425100.01
- OsR498G1119425200.01
